Glutathione metabolism in Qipengyuania nanhaisediminis

Class: Sulfur metabolism. Proteins placed by automatic annotation (unreviewed entries).

Member: glutathione gamma-glutamate hydrolase (EC 3.4.19.13); gamma-glutamyltransferase (EC 2.3.2.2). Genes: SAMN04488060_0509 (A0A1I5KSV4)
  glutathione + H2O = L-cysteinylglycine + L-glutamate [RHEA:28807]
  an S-substituted glutathione + H2O = an S-substituted L-cysteinylglycine + L-glutamate [RHEA:59468]
  an N-terminal (5-L-glutamyl)-[peptide] + an alpha-amino acid = 5-L-glutamyl amino acid + an N-terminal L-alpha-aminoacyl-[peptide] [RHEA:23904]
Member: glutathione gamma-glutamate hydrolase (EC 3.4.19.13); gamma-glutamyltransferase (EC 2.3.2.2). Genes: SAMN04488060_2045 (A0A1I5NRX9)
  an S-substituted glutathione + H2O = an S-substituted L-cysteinylglycine + L-glutamate [RHEA:59468]
  an N-terminal (5-L-glutamyl)-[peptide] + an alpha-amino acid = 5-L-glutamyl amino acid + an N-terminal L-alpha-aminoacyl-[peptide] [RHEA:23904]
  glutathione + H2O = L-cysteinylglycine + L-glutamate [RHEA:28807]
